A KEGG organism pathway
Organism: Tauraco erythrolophus (red-crested turaco) (Eukaryotes > Animals > Birds > other Neoaves)
Derived from the reference map by orthology, which does not show that the pathway is active here.

Reaction sequence 1
(1) L-Glutamate => 4-Aminobutanoate. L-Glutamate <=> 4-Aminobutanoate + CO2 (R00261, EC 4.1.1.15). Catalysed by glutamate decarboxylase: GAD1 (104380368), GAD2 (104380554).
(2) 4-Aminobutanoate <=> Succinate semialdehyde. 4-Aminobutanoate + 2-Oxoglutarate <=> Succinate semialdehyde + L-Glutamate (R01648, EC 2.6.1.19). Catalysed by 4-aminobutyrate aminotransferase / (S)-3-amino-2-methylpropionate transaminase: ABAT (104375857).
(3) Succinate semialdehyde => Succinate. Succinate semialdehyde + NAD+ + H2O <=> Succinate + NADH + H+ (R00713, EC 1.2.1.24). Catalysed by succinate-semialdehyde dehydrogenase: ALDH5A1 (104382390).

Further reactions
L-Glutamate <=> Ammonia + 2-Oxoglutarate. L-Glutamate + NAD+ + H2O <=> 2-Oxoglutarate + Ammonia + NADH + H+ (R00243, EC 1.4.1.3). Catalysed by glutamate dehydrogenase (NAD(P)+): GLUD1 (104381811).
L-Glutamate <=> Ammonia + 2-Oxoglutarate. L-Glutamate + NADP+ + H2O <=> 2-Oxoglutarate + Ammonia + NADPH + H+ (R00248, EC 1.4.1.3). Catalysed by glutamate dehydrogenase (NAD(P)+): GLUD1.
L-Glutamate => L-Glutamine. ATP + L-Glutamate + Ammonia <=> ADP + Orthophosphate + L-Glutamine (R00253, EC 6.3.1.2). Catalysed by glutamine synthetase: GLUL (104383387), 104383655.
L-Glutamine => Ammonia + L-Glutamate. L-Glutamine + H2O <=> L-Glutamate + Ammonia (R00256, EC 3.5.1.2). Catalysed by glutaminase: GLS (104381034).
Ammonia => Carbamoyl phosphate. 2 ATP + Ammonia + CO2 + H2O <=> 2 ADP + Orthophosphate + Carbamoyl phosphate (R00149, EC 6.3.4.16). Catalysed by carbamoyl-phosphate synthase (ammonia): CPS1 (104379491).
2-Oxoglutaramate => 2-Oxoglutarate. 2-Oxoglutaramate + H2O <=> 2-Oxoglutarate + Ammonia (R00269, EC 3.5.1.3). Catalysed by omega-amidase: NIT2 (104374660).
L-Glutamine => D-Glucosamine 6-phosphate. L-Glutamine + D-Fructose 6-phosphate <=> L-Glutamate + D-Glucosamine 6-phosphate (R00768, EC 2.6.1.16). Catalysed by glutamine---fructose-6-phosphate transaminase (isomerizing): GFPT1 (104381164), GFPT2 (104376944).
L-Glutamine => 5-Phosphoribosylamine. 5-Phosphoribosylamine + Diphosphate + L-Glutamate <=> L-Glutamine + 5-Phospho-alpha-D-ribose 1-diphosphate + H2O (R01072, EC 2.4.2.14). Catalysed by amidophosphoribosyltransferase: PPAT (104377747).
(S)-1-Pyrroline-5-carboxylate <=> L-Glutamate. (S)-1-Pyrroline-5-carboxylate + NAD+ + 2 H2O <=> L-Glutamate + NADH + H+ (R00707, EC 1.2.1.88). Catalysed by 1-pyrroline-5-carboxylate dehydrogenase: ALDH4A1 (104375785).
(S)-1-Pyrroline-5-carboxylate <=> L-Glutamate. (S)-1-Pyrroline-5-carboxylate + NADP+ + 2 H2O <=> L-Glutamate + NADPH + H+ (R00708, EC 1.2.1.88). Catalysed by 1-pyrroline-5-carboxylate dehydrogenase: ALDH4A1.
Citrate => beta-Citryl-L-glutamate. ATP + Citrate + L-Glutamate <=> ADP + Orthophosphate + beta-Citryl-L-glutamate (R10677, EC 6.3.1.17). Catalysed by beta-citrylglutamate/N-acetylaspartylglutamate synthase: RIMKLB (104382280).
L-Alanine <=> Pyruvate. L-Alanine + 2-Oxoglutarate <=> Pyruvate + L-Glutamate (R00258, EC 2.6.1.2). Catalysed by alanine transaminase: GPT2 (104370356).
L-Alanine => Pyruvate. L-Alanine + Glyoxylate <=> Pyruvate + Glycine (R00369, EC 2.6.1.44). Catalysed by alanine-glyoxylate transaminase / (R)-3-amino-2-methylpropionate-pyruvate transaminase: AGXT2 (104373803); alanine-glyoxylate transaminase / serine-glyoxylate transaminase / serine-pyruvate transaminase: AGXT (104373506).
2-Oxosuccinamate => Oxaloacetate. 2-Oxosuccinamate + H2O <=> Oxaloacetate + Ammonia (R00348, EC 3.5.1.3). Catalysed by omega-amidase: NIT2.
L-Aspartate <=> Oxaloacetate. L-Aspartate + 2-Oxoglutarate <=> Oxaloacetate + L-Glutamate (R00355, EC 2.6.1.1). Catalysed by aspartate aminotransferase, cytoplasmic: GOT1 (104379875); aspartate aminotransferase, mitochondrial: GOT2 (104370410).
L-Aspartate => Oxaloacetate. L-Aspartate + H2O + Oxygen <=> Oxaloacetate + Ammonia + Hydrogen peroxide (R00357, EC 1.4.3.2). Catalysed by L-amino-acid oxidase: IL4I1 (104380267).
D-Aspartate => Oxaloacetate. D-Aspartate + H2O + Oxygen <=> Oxaloacetate + Ammonia + Hydrogen peroxide (R00359, EC 1.4.3.1). Catalysed by D-aspartate oxidase: DDO (104381800).
L-Asparagine => L-Aspartate. L-Asparagine + H2O <=> L-Aspartate + Ammonia (R00485, EC 3.5.1.1). Catalysed by L-asparaginase / beta-aspartyl-peptidase: ASRGL1 (104375744).
L-Aspartate => N-Acetyl-L-aspartate. Acetyl-CoA + L-Aspartate <=> CoA + N-Acetyl-L-aspartate (R00487, EC 2.3.1.17). Catalysed by aspartate N-acetyltransferase: ASPNAT (104374536).
N-Acetyl-L-aspartate => L-Aspartate. N-Acetyl-L-aspartate + H2O <=> Acetate + L-Aspartate (R00488, EC 3.5.1.15). Catalysed by aspartoacylase: ASPA (104371978).
L-Aspartate <=> L-Asparagine. ATP + L-Aspartate + L-Glutamine + H2O <=> AMP + Diphosphate + L-Asparagine + L-Glutamate (R00578, EC 6.3.5.4). Catalysed by asparagine synthase (glutamine-hydrolysing): ASNS (104379677).
L-Aspartate => N6-(1,2-Dicarboxyethyl)-AMP. GTP + IMP + L-Aspartate <=> GDP + Orthophosphate + N6-(1,2-Dicarboxyethyl)-AMP (R01135, EC 6.3.4.4). Catalysed by adenylosuccinate synthase: ADSS1 (104369659), ADSS2 (104378298).
N6-(1,2-Dicarboxyethyl)-AMP => Fumarate. N6-(1,2-Dicarboxyethyl)-AMP <=> Fumarate + AMP (R01083, EC 4.3.2.2). Catalysed by adenylosuccinate lyase: ADSL (104370125).
L-Aspartate => N-(L-Arginino)succinate. ATP + L-Citrulline + L-Aspartate <=> AMP + Diphosphate + N-(L-Arginino)succinate (R01954, EC 6.3.4.5). Catalysed by argininosuccinate synthase: ASS1 (104382907).
N-Acetyl-L-aspartate => N-Acetylaspartylglutamate. ATP + N-Acetyl-L-aspartate + L-Glutamate <=> ADP + Orthophosphate + N-Acetylaspartylglutamate (R10678, EC 6.3.2.41). Catalysed by beta-citrylglutamate/N-acetylaspartylglutamate synthase: RIMKLB.

Compounds on the reference map, across all species
Ammonia; Pyruvate; L-Glutamate; 2-Oxoglutarate; Oxaloacetate; L-Alanine; Succinate; L-Aspartate; L-Glutamine; Fumarate; L-Asparagine; Citrate; Carbamoyl phosphate; Succinate semialdehyde; 4-Aminobutanoate; D-Glucosamine 6-phosphate; D-Aspartate; N-Carbamoyl-L-aspartate; 2-Oxoglutaramate; N-Acetyl-L-aspartate; 2-Oxosuccinamate; 5-Phosphoribosylamine; N-(L-Arginino)succinate; N6-(1,2-Dicarboxyethyl)-AMP; (S)-1-Pyrroline-5-carboxylate; N-Acetylaspartylglutamate; beta-Citryl-L-glutamate; N-Acetylaspartylglutamylglutamate

Name of this pathway: Alanine, aspartate and glutamate metabolism - Tauraco erythrolophus (red-crested turaco)
KEGG pathway teo00250
Class: Metabolism > Amino acid metabolism

Modules complete in this genome
GABA (gamma-Aminobutyrate) shunt (M00027)

Related pathways
Glycolysis / Gluconeogenesis; Citrate cycle (TCA cycle); Arginine biosynthesis; Purine metabolism; Pyrimidine metabolism; Glycine, serine and threonine metabolism; Arginine and proline metabolism; Histidine metabolism; beta-Alanine metabolism; D-Amino acid metabolism; Glutathione metabolism; Amino sugar and nucleotide sugar metabolism; Pyruvate metabolism; Glyoxylate and dicarboxylate metabolism; Butanoate metabolism; Nicotinate and nicotinamide metabolism; Pantothenate and CoA biosynthesis; Porphyrin metabolism; Nitrogen metabolism
